Trehalose biosynthesis in Acinetobacter vivianii

Class: Glycan biosynthesis. Proteins placed by automatic annotation (unreviewed entries).

Member: trehalose-phosphatase (EC 3.1.3.12). Genes: F892_01560 (N9NMU8)
  alpha,alpha-trehalose 6-phosphate + H2O = alpha,alpha-trehalose + phosphate [RHEA:23420]
